Pentose and glucuronate interconversion in Plantibacter flavus

Class: Carbohydrate metabolism. Proteins placed by automatic annotation (unreviewed entries).

Member: glucuronate isomerase (EC 5.3.1.12). Genes: EDD42_3666 (A0A3N2C8B6)
  D-glucuronate = D-fructuronate [RHEA:13049]
